Organism: Lacimicrobium alkaliphilum YelD216, genome GCF_001466725.1 (Gammaproteobacteria); 1 of 4 orthologous groups of one pathway present.

- TamB, Autotransporter translocation and assembly protein TamB (COG2911): AT746_RS08555 (WP_062479150.1, 821 aa), AT746_RS15780 (WP_062482169.1, 1267 aa)
Not found in this genome: FhaC (COG2831), Hia (COG5295), EstA (COG5571)

Pathway or system: Type V secretion system.
